One subsystem of Phyllobacterium_sp__MAG_01__testmultiplegenomes_RAST_fbamodel_SEED_model (TheMEMOLab/SalmonMicrobialGenomeAtlas_SMGA), a genome-scale metabolic model of Phyllobacterium sp.: 7 reactions and 6 genes.
The model file names no subsystems; reactions are grouped by the subsystem or pathway that their identifiers have in BiGG, VMH, KEGG or MetaCyc, so a group may be only a fragment of its pathway.

reaction | equation | compartment | EC | gene rule | PMID
UDP-N-acetylmuramoyl-L-alanyl-D-glutamyl-L-lysine:alanyl-D-alanine | ATP + Ala-Ala + UDP-N-acetylmuramoyl-L-alanyl-gamma-D-glutamyl-L-lysine -> ADP + Phosphate + H+ + UDPMurAc(oyl-L-Ala-D-gamma-Glu-L-Lys-D-Ala-D-Ala) | cytosol_0 | 6.3.2.10 | Phyllobacterium_sp._MAG_01__testmultiplegenomes.RAST.CDS.2861 | -
UDPMurAcoyl L Ala D gamma Glu L Lys D Ala D Ala undecaprenyl phosphate phospho N acetylmuramoyl pentapeptide transferase | Undecaprenylphosphate + UDPMurAc(oyl-L-Ala-D-gamma-Glu-L-Lys-D-Ala-D-Ala) <-> UMP + MurAc(oyl-L-Ala-D-gamma-Glu-L-Lys-D-Ala-D-Ala)-diphospho- undecaprenol | cytosol_0 | 2.7.8.13 | Phyllobacterium_sp._MAG_01__testmultiplegenomes.RAST.CDS.2862 | -
UDP N acetylmuramoyl L alanyl gamma D glutamyl meso 2 6 diaminopimeloyl D alanyl D alanine undecaprenyl phosphate phospho N acetylmuramoyl pentapeptide transferase | Undecaprenylphosphate + UDP-N-acetylmuramoyl-L-alanyl-D-glutamyl-6-carboxy-L-lysyl-D-alanyl- D-alanine <-> UMP + Undecaprenyl-diphospho-N-acetylmuramoyl-L-alanyl-D-glutamyl-meso-2-6-diaminopimeloyl-D-alanyl-D-alanine | cytosol_0 | 2.7.8.13 | Phyllobacterium_sp._MAG_01__testmultiplegenomes.RAST.CDS.2862 | -
UDP N acetyl D glucosamine undecaprenyl diphospho N acetylmuramoyl L alanyl gamma D glutamyl meso 2 6 diaminopimeloyl D alanyl D alanine 4 beta N acetylglucosaminlytransferase | UDP-N-acetylglucosamine + Undecaprenyl-diphospho-N-acetylmuramoyl-L-alanyl-D-glutamyl-meso-2-6-diaminopimeloyl-D-alanyl-D-alanine <-> UDP + Undecaprenyl-diphospho-N-acetylmuramoyl--N-acetylglucosamine-L-ala-D-glu-meso-2-6-diaminopimeloyl-D-ala-D-ala | cytosol_0 | 2.4.1.227 | Phyllobacterium_sp._MAG_01__testmultiplegenomes.RAST.CDS.720 | -
UDP N acetyl D glucosamine N acetyl alpha D muramyloyl L Ala gamma D Glu L Lys D Ala D Ala diphosphoundecaprenol 4 beta N acetylglucosaminlytransferase | UDP-N-acetylglucosamine + MurAc(oyl-L-Ala-D-gamma-Glu-L-Lys-D-Ala-D-Ala)-diphospho- undecaprenol <-> UDP + Undecaprenyl-diphospho-N-acetylmuramoyl-(N-acetylglucosamine)-L-alanyl-gamma-D-glutamyl-L-lysyl-D-alanyl-D-alanine | cytosol_0 | 2.4.1.227 | Phyllobacterium_sp._MAG_01__testmultiplegenomes.RAST.CDS.720 | -
Undecaprenyl diphospho N acetylmuramoyl N acetylglucosamine L alanyl gamma D glutamyl L lysyl D alanyl D alanine ammonia ligase ADP forming | ATP + NH3 + Undecaprenyl-diphospho-N-acetylmuramoyl-(N-acetylglucosamine)-L-alanyl-gamma-D-glutamyl-L-lysyl-D-alanyl-D-alanine -> ADP + Phosphate + H+ + Undecaprenyl-diphospho-N-acetylmuramoyl-(N-acetylglucosamine)-L-alanyl-D-isoglutaminyl-L-lysyl-D-alanyl-D-alanine | cytosol_0 | 6.3.5.- | Phyllobacterium_sp._MAG_01__testmultiplegenomes.RAST.CDS.2586 | -
Undecaprenyl-diphosphate phosphohydrolase | H2O + Bactoprenyl diphosphate -> Phosphate + 2 H+ + Undecaprenylphosphate | cytosol_0 | 3.6.1.27 | Phyllobacterium_sp._MAG_01__testmultiplegenomes.RAST.CDS.1576 or Phyllobacterium_sp._MAG_01__testmultiplegenomes.RAST.CDS.1932 | -

Subsystem: Peptidoglycan biosynthesis